Serine biosynthesis in Marnyiella aurantia CX-624

Genome GCF_014041915.1 (Bacteroidota); 4 of 4 orthologous groups present.

- SerA, Phosphoglycerate dehydrogenase (COG0111; EC 1.1.1.95): H1R16_RS01585 (WP_181885984.1, 320 aa), H1R16_RS08335 (WP_181887037.1, 310 aa), H1R16_RS12145 (WP_181886284.1, 319 aa)
- SerC, Phosphoserine aminotransferase (COG1932; EC 2.6.1.52): H1R16_RS01580 (WP_181886762.1, 352 aa)
- SerB, Phosphoserine phosphatase (COG0560; EC 3.1.3.3): H1R16_RS05040 (WP_181887716.1, 195 aa)
- GlyA, Glycine/serine hydroxymethyltransferase (COG0112; EC 2.1.2.1): H1R16_RS04260 (WP_181887571.1, 422 aa)
